Protein biosynthesis > organelle machinery > translation initiation > initiation factor (IF-3)
Davidia involucrata, MapMan bin assignment (PLAZA 5.0)

Identifier: 17.7.3.4
Parent bin: Protein biosynthesis > organelle machinery > translation initiation

Genes assigned to this bin (3):
- Dinv41924
- Dinv42835
- Dinv43264
